Organism: Psychrobacter immobilis. Proteins placed by automatic annotation (unreviewed entries).

Other members. Genes: C8D84_101406 (A0A2V2A6E7)

Pathway: ppGpp biosynthesis (purine metabolism) in Psychrobacter immobilis.
